Protein homeostasis > autophagy
Cucumis sativus, MapMan bin assignment (MapMan store resource 536)

Identifier: 19.3
Parent bin: Protein homeostasis
Child terms with annotated genes: Protein homeostasis > autophagy > initiation complex (5); Protein homeostasis > autophagy > nucleation complexes (6); Protein homeostasis > autophagy > phagophore expansion (33)

Protein homeostasis > autophagy > initiation complex (5):
csav3_2g007690, csav3_3g034550, csav3_6g008380, csav3_6g041860, csav3_6g042980

Protein homeostasis > autophagy > nucleation complexes (6):
csav3_1g039890, csav3_2g011600, csav3_2g024650, csav3_2g033570, csav3_3g012500, csav3_6g008300

Protein homeostasis > autophagy > phagophore expansion (33):
- csav3_6g009210
- csav3_4g030430
- csav3_1g008830
- csav3_3g018020
- csav3_6g018840
- csav3_6g049010
- csav3_7g026720
- csav3_7g029030
- csav3_3g022880
- csav3_3g018540
- csav3_6g050860
- csav3_3g008850
- csav3_3g003750
- csav3_3g043520
- csav3_4g033230
- csav3_7g028450
- csav3_1g039320
- csav3_2g034910
- csav3_2g007770
- csav3_2g011360
- csav3_6g008640
- csav3_5g039250
- csav3_1g010710
- csav3_5g004160
- csav3_3g022520
- csav3_4g008330
- csav3_7g030480
- csav3_3g009230
- csav3_ung229020
- csav3_5g012900
- csav3_5g010530
- csav3_4g004080
- csav3_1g000870
